1217696.3 (emmamglass/ProbioticsAndWomensHealth): Tryptophan metabolism
Organism: Acinetobacter colistiniresistens
11 reactions and 18 genes.
The model file names no subsystems; reactions are grouped by the subsystem or pathway that their identifiers have in BiGG, VMH, KEGG or MetaCyc, so a group may be only a fragment of its pathway.
The model names genes by KEGG entries, such as lyt:DWG18_05825. These are probably homologs, not this organism's own genes.

- o-Aminomuconate + H2O -> 4-Oxalocrotonate + NH3 in the cytosol. 2-Aminomuconate Aminohydrolase (EC 3.5.99.5), encoded by lyt:DWG18_05825 or sufl:FIL70_14010 or pig:EGT29_23055.
- Indole-3-acetamide + H2O -> Indoleacetate + NH3 in the cytosol. Indole Acetamide Hydrolase (EC 3.5.1.4), encoded by yin:CH53_3717 or lagg:B0E33_10030 or ads:FPL17_06420 or ads:FPL17_09155.
- 3-Indoleacetonitrile + 2 H2O <-> NH3 + Indoleacetate in the cytosol. 3-Indoleacetonitrile aminohydrolase (EC 3.5.5.1), encoded by amc:MADE_1001325.
- Indoleacetaldehyde + H2O + NAD <-> NADH + 2 H+ + Indoleacetate in the cytosol. Indole-3-acetaldehyde:NAD+ oxidoreductase (EC 1.2.1.3), encoded by rca:Rcas_0272 or sld:T261_0279 or bxe:Bxe_A0172.
- 2 3-Hydroxyanthranilate + 4 O2 -> 2 O2- + Cinnavalininate + 2 H2O2 + 2 H+ in the cytosol. Hydorogen-peroxide:hydrogen-peroxide oxidoreductase (EC 1.11.1.21, 1.11.1.6), encoded by ads:FPL17_12140 or sauo:BV401_39280 or ads:FPL17_14785.
- N-Formylkynurenine + H2O <-> L-Kynurenine + Formate + H+ in the cytosol. Arylformamidase (EC 3.5.1.9), encoded by hse:Hsero_3656 or actn:L083_0659.
- 5-Hydroxy-N-formylkynurenine + H2O <-> 5-Hydroxykynurenine + Formate + H+ in the cytosol. Aryl-formylamine amidohydrolase (EC 3.5.1.9), encoded by hse:Hsero_3656 or actn:L083_0659.
- Formylanthranilate + H2O <-> Formate + H+ + Anthranilate in the cytosol. N-Formylanthranilate amidohydrolase (EC 3.5.1.9), encoded by hse:Hsero_3656 or actn:L083_0659.
- 5-Hydroxyindoleacetaldehyde + H2O + NAD <-> 5-Hydroxyindoleacetate + NADH + 2 H+ in the cytosol. 5-Hydroxyindoleacetaldehyde:NAD+ oxidoreductase (EC 1.2.1.3), encoded by rca:Rcas_0272 or sld:T261_0279 or bxe:Bxe_A0172.
- NAD + CoA + 2-Oxoadipate <-> NADH + CO2 + Glutaryl-CoA in the cytosol. 2-Oxoadipate Dehydrogenase Complex (EC 1.2.4.2, 1.8.1.4, 2.3.1.61), encoded by ads:FPL17_18845.
- Indolepyruvate + H+ <-> CO2 + Indoleacetaldehyde in the cytosol. Indolepyruvate Decarboxylase (EC 4.1.1.43, 4.1.1.74), encoded by boj:CBF45_08145.

Genes: lyt:DWG18_05825, sufl:FIL70_14010, pig:EGT29_23055, yin:CH53_3717, lagg:B0E33_10030, ads:FPL17_06420, ads:FPL17_09155, amc:MADE_1001325, ads:FPL17_12140, sauo:BV401_39280, ads:FPL17_14785, hse:Hsero_3656, actn:L083_0659, rca:Rcas_0272, sld:T261_0279, bxe:Bxe_A0172, ads:FPL17_18845, boj:CBF45_08145